Pathway: Fructose and mannose metabolism - Achromobacter xylosoxidans A8
KEGG pathway axy00051
Organism: Achromobacter xylosoxidans A8 (Prokaryotes > Bacteria > Betaproteobacteria > Achromobacter)
Genes are placed on KEGG's reference pathway by orthology. The organism may not use every step.
Class: Metabolism > Carbohydrate metabolism

## GDP-Man biosynthesis, Fru-6P => GDP-Man (module M01000, complete in this genome)
1) D-Fructose 6-phosphate <=> D-Mannose 6-phosphate. D-Mannose 6-phosphate <=> D-Fructose 6-phosphate (R00772, EC 5.3.1.8). Catalysed by mannose-1-phosphate guanylyltransferase / mannose-6-phosphate isomerase: AXYL_04481.
2) D-Mannose 6-phosphate <=> D-Mannose 1-phosphate (R01818, EC 5.4.2.8). Catalysed by phosphomannomutase / phosphoglucomutase: algC (AXYL_04476), AXYL_05607.
3) D-Mannose 1-phosphate => GDP-mannose. GTP + D-Mannose 1-phosphate <=> Diphosphate + GDP-mannose (R00885, EC 2.7.7.13). Catalysed by mannose-1-phosphate guanylyltransferase / mannose-6-phosphate isomerase: AXYL_04481.

## GDP-L-Fuc biosynthesis, GDP-Man => GDP-L-Fuc (module M01016, complete in this genome)
1) GDP-mannose => GDP-4-dehydro-6-deoxy-D-mannose. GDP-mannose <=> GDP-4-dehydro-6-deoxy-D-mannose + H2O (R00888, EC 4.2.1.47). Catalysed by GDPmannose 4,6-dehydratase: gmd (AXYL_04483).
2) GDP-4-dehydro-6-deoxy-D-mannose => GDP-L-fucose. GDP-L-fucose + NADP+ <=> GDP-4-dehydro-6-deoxy-D-mannose + NADPH + H+ (R05692, EC 1.1.1.271). Catalysed by GDP-L-fucose synthase: AXYL_04484.

## Further reactions
  D-Fructose 1,6-bisphosphate => D-Fructose 6-phosphate. D-Fructose 1,6-bisphosphate + H2O <=> D-Fructose 6-phosphate + Orthophosphate (R00762, EC 3.1.3.11). Catalysed by fructose-1,6-bisphosphatase I: fbp (AXYL_01904).
  D-Fructose 1,6-bisphosphate <=> D-Glyceraldehyde 3-phosphate. D-Fructose 1,6-bisphosphate <=> Glycerone phosphate + D-Glyceraldehyde 3-phosphate (R01068, EC 4.1.2.13). Catalysed by fructose-bisphosphate aldolase, class II: fba (AXYL_05066).
  D-Glyceraldehyde 3-phosphate <=> Glycerone phosphate (R01015, EC 5.3.1.1). Catalysed by triosephosphate isomerase (TIM): tpiA (AXYL_01261).
  D-Fructose 1-phosphate <=> Glycerone phosphate + D-Glyceraldehyde (R02568, EC 4.1.2.13). Catalysed by fructose-bisphosphate aldolase, class II: fba.
  D-Mannose => D-Mannose 6-phosphate. Protein N(pi)-phospho-L-histidine + D-Mannose <=> Protein histidine + D-Mannose 6-phosphate (R02630, EC 2.7.1.191). Catalysed by mannose PTS system EIIA component: AXYL_02265.
  2,4-Diketo-3-deoxy-L-fuconate => (S)-Lactate. 2,4-Diketo-3-deoxy-L-fuconate + H2O <=> (S)-Lactate + Pyruvate (R10691, EC 3.7.1.26). Catalysed by 2,4-didehydro-3-deoxy-L-rhamnonate hydrolase: AXYL_05548.
  L-Fuculose 1-phosphate => (S)-Lactaldehyde + Glycerone phosphate. L-Fuculose 1-phosphate <=> Glycerone phosphate + (S)-Lactaldehyde (R02262, EC 4.1.2.17). Catalysed by L-fuculose-phosphate aldolase: AXYL_00172, AXYL_04733.
  D-Allose 6-phosphate <=> D-Allulose 6-phosphate (R09030, EC 5.3.1.6). Catalysed by ribose 5-phosphate isomerase B: rpiB (AXYL_01348).
  2-Dehydro-3-deoxy-L-fuconate => 2,4-Diketo-3-deoxy-L-fuconate. 2-Dehydro-3-deoxy-L-fuconate + NAD+ <=> 2,4-Diketo-3-deoxy-L-fuconate + NADH + H+ (R10690, EC 1.1.1.434). Catalysed by 2-dehydro-3-deoxy-L-fuconate 4-dehydrogenase: bdhA3 (AXYL_05549).

## Other genes on the map
  AXYL_02499: class II aldolase and adducin N-terminal domain protein 2 [K29131; EC 1.13.12.25]

## Modules complete in this genome
  GDP-L-Fuc biosynthesis, GDP-Man => GDP-L-Fuc (M01016)
  GDP-Man biosynthesis, Fru-6P => GDP-Man (M01000)
